Methylglyoxal degradation in Grallaria varia

Class: Secondary metabolite metabolism. Proteins placed by automatic annotation (unreviewed entries).

Sub-pathway: (R)-lactate from methylglyoxal
Step 1 of 2: lactoylglutathione lyase (EC 4.4.1.5). Genes: Glo1 (GRAVAR_R05686, A0A7K8ZH37)
  (R)-S-lactoylglutathione = methylglyoxal + glutathione [RHEA:19069]
